Organism: Oryza meridionalis
Source: OmeridionalisCyc enzyme list, placed on PMN pathways by enzyme name (computationally predicted pathway/genome database)

Steps:
1. a (5Z)-alkan-5-enoyl-CoA + dioxygen => a (2E,5Z)-alka-2,5-dienoyl-CoA + hydrogen peroxide (EC 1.3.3.6)
   enzyme: fatty-acyl coenzyme A oxidase, encoded by OMERI06G00160
2. a (2E,5Z)-alka-2,5-dienoyl-CoA <=> a (3E,5Z)-alka-3,5-dienoyl-CoA (EC 5.3.3.8)
   no enzyme is linked to this step in the database
3. a (3E,5Z)-alka-3,5-dienoyl-CoA => a (2E,4E)-2,4-dienoyl-CoA (EC 5.3.3.21)
   enzyme: Delta3,5-Delta2,4-dienoyl-CoA isomerase, encoded by OMERI01G39400
4. a (2E,4E)-2,4-dienoyl-CoA + NADPH => a (3E)-3-enoyl-CoA + NADP+ (EC 1.3.1.34)
   no enzyme is linked to this step in the database
5. a (3E)-3-enoyl-CoA <=> a (2E)-2-enoyl-CoA (EC 5.3.3.8)
   enzyme: enoyl-CoA isomerase, encoded by OMERI05G21040, OMERI03G04430, OMERI02G12900, OMERI06G13620, OMERI01G13270, OMERI07G02210, OMERI05G03780, OMERI05G11950, OMERI11G08270, OMERI11G08280

Genes (12): OMERI06G00160, OMERI01G39400, OMERI05G21040, OMERI03G04430, OMERI02G12900, OMERI06G13620, OMERI01G13270, OMERI07G02210, OMERI05G03780, OMERI05G11950, OMERI11G08270, OMERI11G08280

The pathway described above is: fatty acid beta-oxidation V (unsaturated, odd number, di-isomerase-dependent)

Identifier: PWY-6837
Pathway class: Fatty Acid Degradation
Linked pathways: a (2E)-2-enoyl-CoA -> fatty acid β-oxidation (peroxisome); a (5Z)-alkan-5-enoyl-CoA -> fatty acid β-oxidation (peroxisome)
Evidence in the reference record: computational

Summary (from the reference record of this pathway):
This is an alternative degradation route of fatty acids with cis-double bonds on odd-number carbons, for example, oleate, that was proposed after the identification of a delta3,5-delta2,4-dienoyl-CoA isomerase from yeast [PMID 10455114]. The physiological role of the yeast DCI1 however remains unclear since yeast mutants with a deletion in DCI1 showed no deficiency in utilization of oleate [PMID 10455114]. Later, this pathway was thought to be present in Arabidopsis based on the identification of the Arabidopsis DCI1 [PMID 16040662, 17434787]. No genetics data are available for the Arabidopsis DCI1 thus its physiological role in fatty acid degradation is still unclear. In this pathway, unsaturated fatty acids with cis-double bonds on odd-number carbons (i.e. a double bond on the 9th position in the case of oleate) are converted to cis-5-enoyl-CoA after two rounds of core beta oxidation cycle. Instead of continuing for another round of core beta-oxidation cycle which would yield cis-3-enoyl-CoA to enter fatty acid β-oxidation III (unsaturated, odd number), cis-5-enoyl-CoA once being oxidized to trans-2,cis-5-dienoyl-CoA exits the core beta oxidation. It is converted to trans-3,cis-5-dienoyl-CoA by delta3,delta2-enoyl-CoA isomerase. Trans-3,cis-5-dienoyl-CoA is then converted by the di-isomerase delta3,5-delta2,4-dienoyl-CoA isomerase to trans-2,trans-4-dienoyl-CoA. The latter is further converted to trans-3-enoyl-CoA by 2,4-dienoyl-CoA reductase. Finally, trans-3-enoyl-CoA is converted to trans-2-enoyl-CoA to reenter core beta oxidation for complete degradation.
